# Polyketide sugar unit biosynthesis - Pseudoduganella flava
KEGG pathway mfla00523
Organism: Pseudoduganella flava (Prokaryotes > Bacteria > Betaproteobacteria > Pseudoduganella)
Projected from a reference pathway through KEGG orthologs, so not all of it need apply to this organism.
Class: Metabolism > Metabolism of terpenoids and polyketides

dTDP-L-Rha biosynthesis, Glc-1P => dTDP-L-Rha (module M00793, complete in this genome)
Step 1: D-Glucose 1-phosphate => dTDP-glucose. dTTP + D-Glucose 1-phosphate <=> Diphosphate + dTDP-glucose (R02328, EC 2.7.7.24). Catalysed by glucose-1-phosphate thymidylyltransferase: rfbA (GO485_11785).
Step 2: dTDP-glucose => dTDP-4-oxo-6-deoxy-D-glucose. dTDP-glucose <=> dTDP-4-oxo-6-deoxy-D-glucose + H2O (R06513, EC 4.2.1.46). Catalysed by dTDP-glucose 4,6-dehydratase: rfbB (GO485_11790).
Step 3: dTDP-4-oxo-6-deoxy-D-glucose <=> dTDP-4-dehydro-beta-L-rhamnose (R06514, EC 5.1.3.13). Catalysed by dTDP-4-dehydrorhamnose 3,5-epimerase: rfbC (GO485_11780).
Step 4: dTDP-4-dehydro-beta-L-rhamnose => dTDP-L-rhamnose. dTDP-L-rhamnose + NADP+ <=> dTDP-4-dehydro-beta-L-rhamnose + NADPH + H+ (R02777, EC 1.1.1.133). Catalysed by dTDP-4-dehydrorhamnose reductase: rfbD (GO485_11775), GO485_14675.

Modules complete in this genome
* dTDP-L-Rha biosynthesis, Glc-1P => dTDP-L-Rha (M00793)
